Fatty acid degradation - Herbaspirillum huttiense
KEGG pathway hhf00071
Organism: Herbaspirillum huttiense (Prokaryotes > Bacteria > Betaproteobacteria > Herbaspirillum)
Projected from a reference pathway through KEGG orthologs, so not all of it need apply to this organism.
Only part of this genome's gene assignments is listed here.
Class: Metabolism > Lipid metabolism

beta-Oxidation (module M00087, complete in this genome):
Step 1: Palmitoyl-CoA => trans-Hexadec-2-enoyl-CoA. Palmitoyl-CoA + FAD <=> trans-Hexadec-2-enoyl-CoA + FADH2 (R01279, EC 1.3.8.7). Catalysed by acyl-CoA dehydrogenase: E2K99_14675.
Step 2: trans-Hexadec-2-enoyl-CoA <=> (S)-3-Hydroxyhexadecanoyl-CoA. (S)-3-Hydroxyhexadecanoyl-CoA <=> trans-Hexadec-2-enoyl-CoA + H2O (R04738, EC 4.2.1.17). Catalysed by enoyl-CoA hydratase: E2K99_19955.
Step 3: (S)-3-Hydroxyhexadecanoyl-CoA <=> 3-Oxopalmitoyl-CoA. (S)-3-Hydroxyhexadecanoyl-CoA + NAD+ <=> 3-Oxopalmitoyl-CoA + NADH + H+ (R04737, EC 1.1.1.35). Catalysed by 3-hydroxyacyl-CoA dehydrogenase: E2K99_01345, E2K99_05525.
Step 4: 3-Oxopalmitoyl-CoA <=> Tetradecanoyl-CoA + Acetyl-CoA. Tetradecanoyl-CoA + Acetyl-CoA <=> CoA + 3-Oxopalmitoyl-CoA (R03991, EC 2.3.1.16). Catalysed by acetyl-CoA acyltransferase: E2K99_05520, E2K99_01350.
Step 5: Tetradecanoyl-CoA => trans-Tetradec-2-enoyl-CoA. Tetradecanoyl-CoA + FAD <=> trans-Tetradec-2-enoyl-CoA + FADH2 (R03990, EC 1.3.8.7). Catalysed by acyl-CoA dehydrogenase: E2K99_14675.
Step 6: trans-Tetradec-2-enoyl-CoA <=> (S)-3-Hydroxytetradecanoyl-CoA. (S)-3-Hydroxytetradecanoyl-CoA <=> trans-Tetradec-2-enoyl-CoA + H2O (R04740, EC 4.2.1.17). Catalysed by enoyl-CoA hydratase: E2K99_19955.
Step 7: (S)-3-Hydroxytetradecanoyl-CoA <=> 3-Oxotetradecanoyl-CoA. (S)-3-Hydroxytetradecanoyl-CoA + NAD+ <=> 3-Oxotetradecanoyl-CoA + NADH (R04739, EC 1.1.1.35). Catalysed by 3-hydroxyacyl-CoA dehydrogenase: E2K99_01345, E2K99_05525.
Step 8: 3-Oxotetradecanoyl-CoA <=> Lauroyl-CoA + Acetyl-CoA. Lauroyl-CoA + Acetyl-CoA <=> CoA + 3-Oxotetradecanoyl-CoA (R03858, EC 2.3.1.16). Catalysed by acetyl-CoA acyltransferase: E2K99_05520, E2K99_01350.
Step 9: Lauroyl-CoA => 2-trans-Dodecenoyl-CoA. Lauroyl-CoA + FAD <=> 2-trans-Dodecenoyl-CoA + FADH2 (R03857, EC 1.3.8.7). Catalysed by acyl-CoA dehydrogenase: E2K99_14675.
Step 10: 2-trans-Dodecenoyl-CoA <=> (S)-3-Hydroxydodecanoyl-CoA. (S)-3-Hydroxydodecanoyl-CoA <=> 2-trans-Dodecenoyl-CoA + H2O (R04170, EC 4.2.1.17). Catalysed by enoyl-CoA hydratase: E2K99_19955.
Step 11: (S)-3-Hydroxydodecanoyl-CoA <=> 3-Oxododecanoyl-CoA. (S)-3-Hydroxydodecanoyl-CoA + NAD+ <=> 3-Oxododecanoyl-CoA + NADH + H+ (R04741, EC 1.1.1.35). Catalysed by 3-hydroxyacyl-CoA dehydrogenase: E2K99_01345, E2K99_05525.
Step 12: 3-Oxododecanoyl-CoA <=> Decanoyl-CoA + Acetyl-CoA. Decanoyl-CoA + Acetyl-CoA <=> CoA + 3-Oxododecanoyl-CoA (R04742, EC 2.3.1.16). Catalysed by acetyl-CoA acyltransferase: E2K99_05520, E2K99_01350.
Step 13: Decanoyl-CoA => trans-Dec-2-enoyl-CoA. Decanoyl-CoA + FAD <=> trans-Dec-2-enoyl-CoA + FADH2 (R04754, EC 1.3.8.7). Catalysed by acyl-CoA dehydrogenase: E2K99_14675.
Step 14: trans-Dec-2-enoyl-CoA <=> (S)-Hydroxydecanoyl-CoA. (S)-Hydroxydecanoyl-CoA <=> trans-Dec-2-enoyl-CoA + H2O (R04744, EC 4.2.1.17). Catalysed by enoyl-CoA hydratase: E2K99_19955.
Step 15: (S)-Hydroxydecanoyl-CoA <=> 3-Oxodecanoyl-CoA. (S)-Hydroxydecanoyl-CoA + NAD+ <=> 3-Oxodecanoyl-CoA + NADH + H+ (R04743, EC 1.1.1.35). Catalysed by 3-hydroxyacyl-CoA dehydrogenase: E2K99_01345, E2K99_05525.
Step 16: 3-Oxodecanoyl-CoA <=> Octanoyl-CoA + Acetyl-CoA. Octanoyl-CoA + Acetyl-CoA <=> CoA + 3-Oxodecanoyl-CoA (R03778, EC 2.3.1.16). Catalysed by acetyl-CoA acyltransferase: E2K99_05520, E2K99_01350.
Step 17: Octanoyl-CoA => trans-Oct-2-enoyl-CoA. Octanoyl-CoA + FAD <=> trans-Oct-2-enoyl-CoA + FADH2 (R03777, EC 1.3.8.7). Catalysed by acyl-CoA dehydrogenase: E2K99_14675.
Step 18: trans-Oct-2-enoyl-CoA <=> (S)-3-Hydroxyoctanoyl-CoA. (S)-3-Hydroxyoctanoyl-CoA <=> trans-Oct-2-enoyl-CoA + H2O (R04746, EC 4.2.1.17). Catalysed by enoyl-CoA hydratase: E2K99_19955.
Step 19: (S)-3-Hydroxyoctanoyl-CoA <=> 3-Oxooctanoyl-CoA. (S)-3-Hydroxyoctanoyl-CoA + NAD+ <=> 3-Oxooctanoyl-CoA + NADH + H+ (R04745, EC 1.1.1.35). Catalysed by 3-hydroxyacyl-CoA dehydrogenase: E2K99_01345, E2K99_05525.
Step 20: 3-Oxooctanoyl-CoA <=> Hexanoyl-CoA + Acetyl-CoA. Hexanoyl-CoA + Acetyl-CoA <=> CoA + 3-Oxooctanoyl-CoA (R04747, EC 2.3.1.16). Catalysed by acetyl-CoA acyltransferase: E2K99_05520, E2K99_01350.
Step 21: Hexanoyl-CoA => trans-Hex-2-enoyl-CoA. Hexanoyl-CoA + FAD <=> trans-Hex-2-enoyl-CoA + FADH2 (R04751, EC 1.3.8.7). Catalysed by acyl-CoA dehydrogenase: E2K99_14675.
Step 22: trans-Hex-2-enoyl-CoA <=> (S)-Hydroxyhexanoyl-CoA. (S)-Hydroxyhexanoyl-CoA <=> trans-Hex-2-enoyl-CoA + H2O (R04749, EC 4.2.1.17). Catalysed by enoyl-CoA hydratase: E2K99_19955.
Step 23: (S)-Hydroxyhexanoyl-CoA <=> 3-Oxohexanoyl-CoA. (S)-Hydroxyhexanoyl-CoA + NAD+ <=> 3-Oxohexanoyl-CoA + NADH + H+ (R04748, EC 1.1.1.35). Catalysed by 3-hydroxyacyl-CoA dehydrogenase: E2K99_01345, E2K99_05525.
Step 24: 3-Oxohexanoyl-CoA <=> Butanoyl-CoA + Acetyl-CoA. Acetyl-CoA + Butanoyl-CoA <=> CoA + 3-Oxohexanoyl-CoA (R01177, EC 2.3.1.16, 2.3.1.9). Catalysed by acetyl-CoA C-acetyltransferase: E2K99_01305, E2K99_05520, E2K99_19520, E2K99_20870, E2K99_23165; acetyl-CoA acyltransferase: E2K99_05520, E2K99_01350.
Step 25: Butanoyl-CoA => Crotonoyl-CoA. Butanoyl-CoA + FAD <=> FADH2 + Crotonoyl-CoA (R01175, EC 1.3.8.7). Catalysed by acyl-CoA dehydrogenase: E2K99_14675.
Step 26: Crotonoyl-CoA <=> (S)-3-Hydroxybutanoyl-CoA. (S)-3-Hydroxybutanoyl-CoA <=> Crotonoyl-CoA + H2O (R03026, EC 4.2.1.17). Catalysed by enoyl-CoA hydratase: E2K99_19955.
Step 27: (S)-3-Hydroxybutanoyl-CoA <=> Acetoacetyl-CoA. (S)-3-Hydroxybutanoyl-CoA + NAD+ <=> Acetoacetyl-CoA + NADH + H+ (R01975, EC 1.1.1.35). Catalysed by 3-hydroxyacyl-CoA dehydrogenase: E2K99_01345, E2K99_05525.
Step 28: Acetoacetyl-CoA <=> Acetyl-CoA. 2 Acetyl-CoA <=> CoA + Acetoacetyl-CoA (R00238, EC 2.3.1.16, 2.3.1.9). Catalysed by acetyl-CoA C-acetyltransferase: E2K99_01305, E2K99_05520, E2K99_19520, E2K99_20870, E2K99_23165; acetyl-CoA acyltransferase: E2K99_05520, E2K99_01350.

Further reactions:
  Hexadecanoic acid <=> Palmitoyl-CoA. ATP + Hexadecanoic acid + CoA <=> AMP + Palmitoyl-CoA + Diphosphate (R01280, EC 6.2.1.3). Catalysed by long-chain-fatty-acid---CoA ligase: E2K99_13650, E2K99_19800.
  Glutaryl-CoA => Crotonoyl-CoA. Glutaryl-CoA + FAD <=> FADH2 + Crotonoyl-CoA + CO2 (R02487, EC 1.3.8.6). Catalysed by glutaryl-CoA dehydrogenase: E2K99_05495.
  Primary alcohol <=> Aldehyde. Primary alcohol + NAD+ <=> Aldehyde + NADH + H+ (R00623, EC 1.1.1.1). Catalysed by S-(hydroxymethyl)glutathione dehydrogenase / alcohol dehydrogenase: E2K99_14430; alcohol dehydrogenase, propanol-preferring: adhP (E2K99_04375).
  Aldehyde <=> Fatty acid. Aldehyde + NAD+ + H2O <=> Fatty acid + NADH + H+ (R00631, EC 1.2.1.3). Catalysed by aldehyde dehydrogenase (NAD+): E2K99_04750, E2K99_05460, E2K99_11820.

Modules complete in this genome:
  beta-Oxidation, acyl-CoA synthesis (M00086)
  beta-Oxidation (M00087)
